Caffeine metabolism - Haliotis asinina (tropical abalone)
KEGG pathway hasi00232
Organism: Haliotis asinina (tropical abalone) (Eukaryotes > Animals > other Protostomes > Mollusks)
Derived from the reference map by orthology, which does not show that the pathway is active here.
Only part of this genome's gene assignments is listed here.
Class: Metabolism > Biosynthesis of other secondary metabolites

## Reactions
  1-Methylxanthine => 1-Methyluric acid. 1-Methylxanthine + H2O + Oxygen <=> 1-Methyluric acid + Hydrogen peroxide (R07942, EC 1.17.3.2). Catalysed by xanthine dehydrogenase/oxidase: 137260850, 137262150, 137262154, 137283433, 137284041, 137285287, 137285306, 137294031.
  1,7-Dimethylxanthine => 1,7-Dimethyluric acid. 1,7-Dimethylxanthine + Oxygen + H2O <=> 1,7-Dimethyluric acid + Hydrogen peroxide (R07977, EC 1.17.3.2). Catalysed by xanthine dehydrogenase/oxidase: 137260850, 137262150, 137262154, 137283433, 137284041, 137285287, 137285306, 137294031.
  Theobromine => 3,7-Dimethyluric acid. Theobromine + H2O + Oxygen <=> 3,7-Dimethyluric acid + Hydrogen peroxide (R07978, EC 1.17.3.2). Catalysed by xanthine dehydrogenase/oxidase: 137260850, 137262150, 137262154, 137283433, 137284041, 137285287, 137285306, 137294031.
  7-Methylxanthine => 7-Methyluric acid. 7-Methylxanthine + Oxygen + H2O <=> 7-Methyluric acid + Hydrogen peroxide (R07979, EC 1.17.3.2). Catalysed by xanthine dehydrogenase/oxidase: 137260850, 137262150, 137262154, 137283433, 137284041, 137285287, 137285306, 137294031.
